Organism: Ostreococcus lucimarinus
Source: MapMan bin assignment (Mercator4 X4, Ensembl Plants 39)

Genes assigned to this bin (1):
- OSTLU_26413 (hypothetical protein)

MapMan bin: Nucleotide metabolism > purines > salvage pathway > adenine phosphoribosyltransferase
Identifier: 6.1.4.1
Parent bin: Nucleotide metabolism > purines > salvage pathway
